Organism: Mesorhizobium wenxiniae. Proteins placed by automatic annotation (unreviewed entries).

Sub-pathway: phosphatidylethanolamine from CDP-diacylglycerol
Step 2 of 2: phosphatidylserine decarboxylase (EC 4.1.1.65). Genes: psd (CIT31_17300, A0A271KE89)
  a 1,2-diacyl-sn-glycero-3-phospho-L-serine + H(+) = a 1,2-diacyl-sn-glycero-3-phosphoethanolamine + CO2 [RHEA:20828]

Pathway: phosphatidylethanolamine biosynthesis (phospholipid metabolism) in Mesorhizobium wenxiniae.
